Type II secretion/Type IV pili in Ruminococcus gnavus ATCC 29149

Genome GCF_009831375.1 (Clostridia); 1 of 27 orthologous groups present.

- GspO, Type II secretion system/type IV prepilin peptidase GspO/PulO/PilD (COG1989): RGna_RS06625 (WP_050785327.1, 152 aa), RGna_RS11105 (WP_004844157.1, 143 aa)
Not found in this genome: EpsS (COG6003), FimT (COG4970), GspC (COG3031), GspD (COG1450), GspE (COG2804), GspF (COG1459), GspL (COG4972), GspM (COG3166), GspN (COG6001), GspO (COG2165), GspS (COG6002), ComE (COG4796), PulJ (COG4795), PilO (COG3167), FimV (COG3170), PilA (COG4969), PilE (COG4968), PilF (COG3063), PilJ (COG6004), PilT (COG2805), PilV (COG4967), PilW (COG4966), PilX (COG4726), PilY1 (COG3419), PilX2 (COG6006), PilY2 (COG6005)
